NAD(+) biosynthesis in Ureibacillus yapensis

Class: Cofactor biosynthesis. Proteins placed by automatic annotation (unreviewed entries).

Sub-pathway: nicotinate D-ribonucleotide from nicotinate
Step 1 of 1: nicotinate phosphoribosyltransferase (EC 6.3.4.21). Genes: D1B33_16945 (A0A396S3Q1)
  5-phospho-alpha-D-ribose 1-diphosphate + nicotinate + ATP + H2O = nicotinate beta-D-ribonucleotide + ADP + phosphate + diphosphate [RHEA:36163]

Sub-pathway: deamido-NAD(+) from nicotinate D-ribonucleotide
Step 1 of 1: nicotinate-nucleotide adenylyltransferase (EC 2.7.7.18). Genes: nadD (D1B33_06980, A0A396SBY8)
  nicotinate beta-D-ribonucleotide + ATP + H(+) = deamido-NAD(+) + diphosphate [RHEA:22860]

Sub-pathway: NAD(+) from deamido-NAD(+) (ammonia route)
Step 1 of 1: NAD(+) synthase (EC 6.3.1.5). Genes: nadE (D1B33_16950, A0A396S3S8)
  deamido-NAD(+) + NH4(+) + ATP = AMP + diphosphate + NAD(+) + H(+) [RHEA:21188]
